A KEGG organism pathway
Organism: Cuniculiplasma divulgatum (Prokaryotes > Archaea > Thermoplasmatota > Cuniculiplasma)
Genes are placed on KEGG's reference pathway by orthology. The organism may not use every step.

Reactions:
  3-Oxopalmitoyl-CoA <=> Tetradecanoyl-CoA + Acetyl-CoA. Tetradecanoyl-CoA + Acetyl-CoA <=> CoA + 3-Oxopalmitoyl-CoA (R03991, EC 2.3.1.16). Catalysed by acetyl-CoA acyltransferase: CPM_1816, CPM_1874.
  3-Oxotetradecanoyl-CoA <=> Lauroyl-CoA + Acetyl-CoA. Lauroyl-CoA + Acetyl-CoA <=> CoA + 3-Oxotetradecanoyl-CoA (R03858, EC 2.3.1.16). Catalysed by acetyl-CoA acyltransferase: CPM_1816, CPM_1874.
  3-Oxododecanoyl-CoA <=> Decanoyl-CoA + Acetyl-CoA. Decanoyl-CoA + Acetyl-CoA <=> CoA + 3-Oxododecanoyl-CoA (R04742, EC 2.3.1.16). Catalysed by acetyl-CoA acyltransferase: CPM_1816, CPM_1874.
  3-Oxodecanoyl-CoA <=> Octanoyl-CoA + Acetyl-CoA. Octanoyl-CoA + Acetyl-CoA <=> CoA + 3-Oxodecanoyl-CoA (R03778, EC 2.3.1.16). Catalysed by acetyl-CoA acyltransferase: CPM_1816, CPM_1874.
  3-Oxooctanoyl-CoA <=> Hexanoyl-CoA + Acetyl-CoA. Hexanoyl-CoA + Acetyl-CoA <=> CoA + 3-Oxooctanoyl-CoA (R04747, EC 2.3.1.16). Catalysed by acetyl-CoA acyltransferase: CPM_1816, CPM_1874.
  3-Oxohexanoyl-CoA <=> Butanoyl-CoA + Acetyl-CoA. Acetyl-CoA + Butanoyl-CoA <=> CoA + 3-Oxohexanoyl-CoA (R01177, EC 2.3.1.16, 2.3.1.9). Catalysed by acetyl-CoA C-acetyltransferase: CPM_0195, CPM_0852, CPM_1362; acetyl-CoA acyltransferase: CPM_1816, CPM_1874.
  Acetoacetyl-CoA <=> Acetyl-CoA. 2 Acetyl-CoA <=> CoA + Acetoacetyl-CoA (R00238, EC 2.3.1.16, 2.3.1.9). Catalysed by acetyl-CoA C-acetyltransferase: CPM_0195, CPM_0852, CPM_1362; acetyl-CoA acyltransferase: CPM_1816, CPM_1874.
  Hexadecanoic acid <=> Palmitoyl-CoA. ATP + Hexadecanoic acid + CoA <=> AMP + Palmitoyl-CoA + Diphosphate (R01280, EC 6.2.1.3). Catalysed by long-chain-fatty-acid---CoA ligase: CPM_1104.
  Primary alcohol <=> Aldehyde. Primary alcohol + NAD+ <=> Aldehyde + NADH + H+ (R00623, EC 1.1.1.1). Catalysed by alcohol dehydrogenase, propanol-preferring: CPM_1208.

The pathway described above: Fatty acid degradation - Cuniculiplasma divulgatum
KEGG pathway cdiv00071
Class: Metabolism > Lipid metabolism

Modules complete in this genome:
  beta-Oxidation, acyl-CoA synthesis (M00086)
